Homologous recombination - Nicotiana tabacum (common tobacco)
KEGG pathway nta03440
Organism: Nicotiana tabacum (common tobacco) (Eukaryotes > Plants > Eudicots > Nightshade family)
Derived from the reference map by orthology, which does not show that the pathway is active here.
Class: Genetic Information Processing > Replication and repair

[Interactions and regulation (reference wiring, genes placed by orthology)]
  Key: -> activation, -| inhibition, => induced expression, =| repressed expression, --- binding, -+- dissociation, ..> indirect effect, -/- lost interaction, ... state change.
  107797609 [RAD50]/107800461 [RAD50] --- 107763165 [MRE11]/107790515 [MRE11]
  107797609 [RAD50]/107800461 [RAD50] is linked to 107779733 [NBN]/107829397 [NBN] (relation type not given)
  107767657 [BRIP1]/107816608 [BRIP1] --- 107759454 [TOPBP1] group (107759454 [TOPBP1], 107765913 [TOPBP1], 107766582 [TOPBP1], 107766698 [TOPBP1], 107794754 [TOPBP1], 142179332 [TOPBP1])
  107759096 [BABAM] group (107759096 [BABAM], 107779572 [BABAM], 107779842 [BABAM], 107815331 [BABAM], 107824468 [BABAM]) --- 107791086 [BRE]/107815757 [BRE]; 107826806 [BRCC3]/107831121 [BRCC3]
  107804563 [BRCA2] group (107804563 [BRCA2], 107807912 [BRCA2], 142171480 [BRCA2], 142180382 [BRCA2]) --- 107772378 [SHFM1] group (107772378 [SHFM1], 107785623 [SHFM1], 107797238 [SHFM1], 107824255 [SHFM1])

[Genes]
  107801244: polyribonucleotide nucleotidyltransferase 1, chloroplastic-like [K00962; EC 2.7.7.8]
  107801697: polyribonucleotide nucleotidyltransferase 2, mitochondrial-like [K00962; EC 2.7.7.8]
  107808053: probable polyribonucleotide nucleotidyltransferase 1, chloroplastic [K00962; EC 2.7.7.8]
  107816939: polyribonucleotide nucleotidyltransferase 2, mitochondrial-like [K00962; EC 2.7.7.8]
  107775099: cell division control protein 2 homolog A-like [K02206; EC 2.7.11.22]
  cdc2 (107785170): cell division control protein 2 homolog A [K02206; EC 2.7.11.22]
  CdkA:4 (107799146): cell division control protein 2 homolog A-like [K02206; EC 2.7.11.22]
  107818324: cell division control protein 2 homolog A-like [K02206; EC 2.7.11.22]
  107821076: cell division control protein 2 homolog [K02206; EC 2.7.11.22]
  107783151: DNA replication licensing factor MCM5 [K02209; EC 5.6.2.3]
  107804766: DNA replication licensing factor MCM5-like [K02209; EC 5.6.2.3]
  107774668: DNA replication licensing factor MCM7-like [K02210; EC 5.6.2.3]
  107795499: DNA replication licensing factor MCM7-like [K02210; EC 5.6.2.3]
  107795484: DNA replication licensing factor MCM4-like [K02212; EC 5.6.2.3]
  107799705: DNA replication licensing factor MCM4-like [K02212; EC 5.6.2.3]
  107781169: DNA polymerase delta catalytic subunit-like [K02327; EC 2.7.7.7]
  107802355: DNA polymerase delta catalytic subunit-like [K02327; EC 2.7.7.7]
  107812440: DNA polymerase delta catalytic subunit [K02327; EC 2.7.7.7]
  107791893: DNA polymerase delta small subunit isoform X1 [K02328]
  107799905: DNA polymerase delta small subunit isoform X1 [K02328]
  107778178: DNA polymerase I B, chloroplastic/mitochondrial-like [K02335; EC 2.7.7.7]
  107802958: DNA polymerase I A, chloroplastic/mitochondrial-like [K02335; EC 2.7.7.7]
  107808080: DNA polymerase I B, chloroplastic/mitochondrial-like [K02335; EC 2.7.7.7]
  107805831: DNA replication licensing factor MCM2-like [K02540; EC 5.6.2.3]
  B37 (107808167): DNA replication licensing factor MCM2-like [K02540; EC 5.6.2.3]
  107784237: DNA replication licensing factor MCM3 homolog 2-like [K02541; EC 5.6.2.3]
  107805042: DNA replication licensing factor MCM3 homolog 2-like [K02541; EC 5.6.2.3]
  107799111: DNA replication licensing factor MCM6-like [K02542; EC 5.6.2.3]
  107805416: DNA replication licensing factor MCM6-like [K02542; EC 5.6.2.3]
  107805580: uncharacterized LOC107805580 [K02830; EC 3.1.11.2]
  107830644: uncharacterized LOC107830644 [K02830; EC 3.1.11.2]
  107787390: single-stranded DNA-binding protein, mitochondrial-like [K03111]
  107816032: single-stranded DNA-binding protein, mitochondrial-like [K03111]
  107772126: DNA topoisomerase 3-alpha [K03165; EC 5.6.2.1]
  107816718: DNA topoisomerase 3-beta-like [K03165; EC 5.6.2.1]
  107817037: DNA topoisomerase 3-alpha-like [K03165; EC 5.6.2.1]
  107818748: DNA topoisomerase 3-beta-like [K03165; EC 5.6.2.1]
  107824417: DNA topoisomerase 3-alpha-like [K03165; EC 5.6.2.1]
  107792496: uncharacterized protein LOC107792496 isoform X1 [K03504]
  107828402: uncharacterized LOC107828402 [K03504]
  107781395: uncharacterized protein LOC107781395 [K03505]
  107782073: uncharacterized protein LOC107782073 [K03505]
  107810329: uncharacterized protein LOC107810329 [K03505]
  107811741: uncharacterized protein LOC107811741 [K03505]
  107760769: DNA repair protein recA homolog 3, mitochondrial [K03553]
  107805436: DNA repair protein recA homolog 3, mitochondrial [K03553]
  107810192: DNA repair protein recA homolog 1, chloroplastic [K03553]
  107816977: DNA repair protein recA homolog 1, chloroplastic [K03553]
  107791025: ATP-dependent DNA helicase RecQ-like [K03654; EC 5.6.2.4]
  107813256: ATP-dependent DNA helicase RecQ-like [K03654; EC 5.6.2.4]
  107786554: ATP-dependent DNA helicase homolog RECG, chloroplastic-like [K03655; EC 5.6.2.4]
  107829301: ATP-dependent DNA helicase homolog RECG, chloroplastic-like [K03655; EC 5.6.2.4]
  107775656: DNA repair protein RAD51 homolog [K04482]
  107781635: DNA repair protein RAD51 homolog [K04482]
  107763003: serine/threonine-protein kinase ATM [K04728; EC 2.7.11.1]
  107828155: serine/threonine-protein kinase ATM-like [K04728; EC 2.7.11.1]
  107759809: serine/threonine-protein kinase ATR-like [K06640; EC 2.7.11.1]
  107763495: serine\/threonine-protein kinase ATR-like isoform X1 [K06640; EC 2.7.11.1]
  107796340: serine/threonine-protein kinase ATR [K06640; EC 2.7.11.1]
  107768321: cell cycle checkpoint protein RAD17 isoform X1 [K06662]
  107782349: cell cycle checkpoint protein RAD17 isoform X1 [K06662]
  107764144: replication protein A 70 kDa DNA-binding subunit A-like [K07466]
  107779033: replication protein A 70 kDa DNA-binding subunit A-like [K07466]
  107790306: replication protein A 70 kDa DNA-binding subunit B-like [K07466]
  107815417: replication protein A 70 kDa DNA-binding subunit A-like [K07466]
  107823681: replication protein A 70 kDa DNA-binding subunit B-like [K07466]
  107831305: replication protein A 70 kDa DNA-binding subunit A-like [K07466]
  107808834: DNA mismatch repair protein MLH1 [K08734]
  142169408: DNA mismatch repair protein MLH1-like [K08734]
  107805046: DNA mismatch repair protein MSH6 [K08737]
  107810164: DNA mismatch repair protein MSH7 [K08737]
  107823139: DNA mismatch repair protein MSH7-like isoform X1 [K08737]
  107825338: DNA mismatch repair protein MSH6 [K08737]
  107804563: protein BREAST CANCER SUSCEPTIBILITY 2 homolog B-like [K08775]
  107807912: protein BREAST CANCER SUSCEPTIBILITY 2 homolog B-like [K08775]
  142171480: protein BREAST CANCER SUSCEPTIBILITY 2 homolog B-like isoform X1 [K08775]
  142180382: protein BREAST CANCER SUSCEPTIBILITY 2 homolog B-like isoform X1 [K08775]
  107791766: crossover junction endonuclease MUS81 [K08991; EC 3.1.22.-]
  107830439: crossover junction endonuclease MUS81-like [K08991; EC 3.1.22.-]
  Fni3 (107763735): ubiquitin-conjugating enzyme E2 35 [K10580; EC 2.3.2.23]
  107789165: ubiquitin-conjugating enzyme E2 36 [K10580; EC 2.3.2.23]
  Ubc13-2 (107817127): ubiquitin-conjugating enzyme E2 36 [K10580; EC 2.3.2.23]
  107817632: ubiquitin-conjugating enzyme E2 35 [K10580; EC 2.3.2.23]
  107773243: BRCA1-associated RING domain protein 1-like [K10683]
  107812739: BRCA1-associated RING domain protein 1 [K10683]
  107819652: BRCA1-associated RING domain protein 1-like [K10683]
  107820519: BRCA1-associated RING domain protein 1-like [K10683]
  107821036: protein BREAST CANCER SUSCEPTIBILITY 1 homolog [K10683]
  107822351: protein BREAST CANCER SUSCEPTIBILITY 1 homolog [K10683]
  107761134: ubiquitin-conjugating enzyme E2 variant 1D [K10704]
  107778179: ubiquitin-conjugating enzyme E2 variant 1D isoform X1 [K10704]
  107793006: ubiquitin-conjugating enzyme E2 variant 1D [K10704]
  107815220: ubiquitin-conjugating enzyme E2 variant 1C [K10704]
  107817091: ubiquitin-conjugating enzyme E2 variant 1B-like isoform X1 [K10704]
  107828868: ubiquitin-conjugating enzyme E2 variant 1C-like [K10704]
  107829201: ubiquitin-conjugating enzyme E2 variant 1D [K10704]
  107831038: ubiquitin-conjugating enzyme E2 variant 1A [K10704]
  107831808: ubiquitin-conjugating enzyme E2 variant 1B [K10704]
  107759454: BRCT domain-containing protein At4g02110-like [K10728]
  107765913: BRCT domain-containing protein At4g02110-like isoform X1 [K10728]
  107766582: uncharacterized protein LOC107766582 isoform X1 [K10728]
  107766698: BRCT domain-containing protein At4g02110-like isoform X1 [K10728]
  107794754: uncharacterized protein LOC107794754 [K10728]
  142179332: BRCT domain-containing protein At4g02110-like [K10728]
  107760761: ATP-dependent DNA helicase Q-like 5 [K10730; EC 5.6.2.4]
  107819977: ATP-dependent DNA helicase Q-like 5 [K10730; EC 5.6.2.4]
  107773104: replication protein A 32 kDa subunit A-like isoform X1 [K10739]
  107785850: replication protein A 32 kDa subunit A-like [K10739]
  107803907: replication protein A 32 kDa subunit A [K10739]
  107832507: replication protein A 32 kDa subunit A-like isoform X1 [K10739]
  107773701: replication protein A 14 kDa subunit B [K10740]
  107781065: replication protein A 14 kDa subunit B [K10740]
  107802353: replication protein A 14 kDa subunit B-like [K10740]
  107759114: DNA replication ATP-dependent helicase/nuclease DNA2-like [K10742; EC 5.6.2.3, 3.1.-.-]
  107766417: DNA replication ATP-dependent helicase/nuclease DNA2-like [K10742; EC 5.6.2.3, 3.1.-.-]
  107821610: DNA replication ATP-dependent helicase/nuclease DNA2 [K10742; EC 5.6.2.3, 3.1.-.-]
  107766423: exonuclease 1-like [K10746; EC 3.1.-.-]
  107785343: exonuclease 1 isoform X1 [K10746; EC 3.1.-.-]
  107797994: exonuclease 1-like isoform X1 [K10746; EC 3.1.-.-]
  107811994: exonuclease 1-like isoform X1 [K10746; EC 3.1.-.-]
  107775599: DNA ligase 1-like [K10747; EC 6.5.1.1, 6.5.1.6, 6.5.1.7]
  107828011: DNA ligase 1-like [K10747; EC 6.5.1.1, 6.5.1.6, 6.5.1.7]
  107763165: double-strand break repair protein MRE11 isoform X1 [K10865]
  107790515: double-strand break repair protein MRE11 isoform X1 [K10865]
  107797609: DNA repair protein RAD50-like [K10866; EC 3.6.-.-]
  107800461: DNA repair protein RAD50 isoform X1 [K10866; EC 3.6.-.-]
  107779733: nibrin homolog [K10867]
  107829397: nibrin homolog isoform X1 [K10867]
  107791433: DNA repair protein RAD51 homolog 2 isoform X1 [K10869]
  107827628: DNA repair protein RAD51 homolog 2-like isoform X1 [K10869]
  107785484: DNA repair protein RAD51 homolog 3-like isoform X1 [K10870]
  107815904: DNA repair protein RAD51 homolog 3-like isoform X1 [K10870]
  107785938: DNA repair protein RAD51 homolog 4-like isoform X1 [K10871]
  107806596: DNA repair protein RAD51 homolog 4 isoform X2 [K10871]
  107779582: SNF2 domain-containing protein CLASSY 4-like [K10875; EC 5.6.2.-]
  107789754: SNF2 domain-containing protein CLASSY 1 [K10875; EC 5.6.2.-]
  107807410: SNF2 domain-containing protein CLASSY 1-like [K10875; EC 5.6.2.-]
  107809717: SNF2 domain-containing protein CLASSY 4-like isoform X1 [K10875; EC 5.6.2.-]
  107815409: LOW QUALITY PROTEIN: protein CHROMATIN REMODELING 35 [K10875; EC 5.6.2.-]
  107822142: protein CHROMATIN REMODELING 25-like [K10875; EC 5.6.2.-]
  107822440: protein CHROMATIN REMODELING 35 isoform X1 [K10875; EC 5.6.2.-]
  107823820: protein CHROMATIN REMODELING 25 [K10875; EC 5.6.2.-]
  107820410: DNA repair protein XRCC2 homolog isoform X1 [K10879]
  107831709: DNA repair protein XRCC2 homolog isoform X1 [K10879]
  107819394: DNA repair protein XRCC3 homolog [K10880]
  107831770: DNA repair protein XRCC3 homolog [K10880]
  107772378: protein DELETION OF SUV3 SUPPRESSOR 1(I)-like [K10881]
  107785623: protein DELETION OF SUV3 SUPPRESSOR 1(I)-like [K10881]
  107797238: protein DELETION OF SUV3 SUPPRESSOR 1(I)-like [K10881]
  107824255: protein DELETION OF SUV3 SUPPRESSOR 1(I)-like [K10881]
  107813050: crossover junction endonuclease EME1B-like isoform X1 [K10882; EC 3.1.22.-]
  107822427: uncharacterized protein LOC107822427 isoform X1 [K10882; EC 3.1.22.-]
  107825442: LOW QUALITY PROTEIN: uncharacterized protein LOC107825442 [K10882; EC 3.1.22.-]
  107817060: DEAD-box ATP-dependent RNA helicase FANCM isoform X1 [K10896]
  107824176: DEAD-box ATP-dependent RNA helicase FANCM [K10896]
  107761280: ATP-dependent DNA helicase Q-like SIM [K10900; EC 5.6.2.4]
  107814562: ATP-dependent DNA helicase Q-like SIM [K10900; EC 5.6.2.4]
  107759901: ATP-dependent DNA helicase Q-like 3 [K10901; EC 5.6.2.4]
  107765327: ATP-dependent DNA helicase Q-like 4A [K10901; EC 5.6.2.4]
  107778829: ATP-dependent DNA helicase Q-like 3 [K10901; EC 5.6.2.4]
  107821048: ATP-dependent DNA helicase Q-like 4A [K10901; EC 5.6.2.4]
  107788834: uncharacterized protein LOC107788834 [K10903]
  107819846: uncharacterized protein LOC107819846 [K10903]
  107824513: recQ-mediated genome instability protein 1 isoform X1 [K10990]
  107825675: recQ-mediated genome instability protein 1-like [K10990]
  107798041: cell cycle checkpoint control protein RAD9A-like [K10994; EC 3.1.11.2]
  107806587: cell cycle checkpoint control protein RAD9A-like [K10994; EC 3.1.11.2]
  107778074: regulator of telomere elongation helicase 1-like [K11136; EC 5.6.2.3]
  107794086: regulator of telomere elongation helicase 1-like [K11136; EC 5.6.2.3]
  107760987: probable histone H2A variant 1 [K11251]
  A34 (107761301): histone H2A.1 [K11251]
  107768546: histone H2AX-like [K11251]
  107769946: histone H2AX-like [K11251]
  107770854: histone H2A.6 [K11251]
  107771657: probable histone H2A variant 3 [K11251]
  107771868: probable histone H2A variant 1 [K11251]
  107774816: probable histone H2AXb [K11251]
  107776555: histone H2AX-like [K11251]
  107780380: histone H2A.6-like [K11251]
  107781461: probable histone H2A variant 3 [K11251]
  107783833: histone H2A-like [K11251]
  107786693: histone H2A.6-like [K11251]
  107791080: histone H2AX-like [K11251]
  107791458: histone H2A [K11251]
  107793131: probable histone H2A variant 1 [K11251]
  107797366: histone H2A.6-like [K11251]
  107799700: histone H2A-like [K11251]
  107800410: histone H2AX-like [K11251]
  107800855: histone H2AX-like [K11251]
  107800861: histone H2AX-like [K11251]
  107807559: probable histone H2AXb [K11251]
  107814561: histone H2A.1-like [K11251]
  107818200: histone H2A [K11251]
  107819600: probable histone H2A.1 [K11251]
  107822337: histone H2A.6-like [K11251]
  107830747: probable histone H2A variant 1 [K11251]
  107831487: histone H2A.6-like [K11251]
  107786305: sister chromatid cohesion protein PDS5 homolog B [K11267]
  107788939: sister chromatid cohesion protein PDS5 homolog A [K11267]
  107812096: sister chromatid cohesion protein PDS5 homolog A-like [K11267]
  107821456: sister chromatid cohesion protein PDS5 homolog B-like [K11267]
  107766305: histone H1-like [K11275]
  107784565: histone H1-like [K11275]
  H1C12 (107784947): histone H1-like [K11275]
  H1e (107785532): histone H1-like [K11275]
  H1f (107807853): histone H1-like [K11275]
  H1c (107808821): histone H1-like [K11275]
  NtH1 (107830754): histone H1-like [K11275]
  A10 (107832044): histone H1-like [K11275]
  107826806: uncharacterized LOC107826806 [K11864; EC 3.4.19.-]
  107831121: uncharacterized LOC107831121 [K11864; EC 3.4.19.-]
  107791086: BRCA1-A complex subunit BRE-like [K12173]
  107815757: BRCA1-A complex subunit BRE-like [K12173]
  107774523: uncharacterized protein LOC107774523 [K15078; EC 3.6.1.-]
  107777740: uncharacterized protein LOC107777740 [K15078; EC 3.6.1.-]
  107791600: uncharacterized protein LOC107791600 [K15078; EC 3.6.1.-]
  107794364: uncharacterized protein LOC107794364 [K15078; EC 3.6.1.-]
  107769265: uncharacterized LOC107769265 [K15255; EC 5.6.2.3]
  107772029: ATP-dependent DNA helicase PIF1-like [K15255; EC 5.6.2.3]
  107783489: uncharacterized LOC107783489 [K15255; EC 5.6.2.3]
  107787401: ATP-dependent DNA helicase PIF1-like [K15255; EC 5.6.2.3]
  107794262: uncharacterized LOC107794262 [K15255; EC 5.6.2.3]
  107794275: ATP-dependent DNA helicase PIF1-like [K15255; EC 5.6.2.3]
  107796029: uncharacterized LOC107796029 [K15255; EC 5.6.2.3]
  107798198: ATP-dependent DNA helicase PIF1-like [K15255; EC 5.6.2.3]
  107800250: ATP-dependent DNA helicase RRM3-like [K15255; EC 5.6.2.3]
  107801838: uncharacterized LOC107801838 [K15255; EC 5.6.2.3]
  107808703: ATP-dependent DNA helicase pfh1-like [K15255; EC 5.6.2.3]
  107811256: uncharacterized LOC107811256 [K15255; EC 5.6.2.3]
  107811818: uncharacterized LOC107811818 [K15255; EC 5.6.2.3]
  107818681: uncharacterized LOC107818681 [K15255; EC 5.6.2.3]
  107823742: uncharacterized LOC107823742 [K15255; EC 5.6.2.3]
  107825343: ATP-dependent DNA helicase PIF1-like [K15255; EC 5.6.2.3]
  107831917: uncharacterized LOC107831917 [K15255; EC 5.6.2.3]
  107762127: single-strand DNA endonuclease 1 [K15338; EC 3.1.-.-]
  107785640: single-strand DNA endonuclease 1 isoform X1 [K15338; EC 3.1.-.-]
  107801586: flap endonuclease GEN-like 1 isoform X1 [K15338; EC 3.1.-.-]
  107801655: flap endonuclease GEN-like 1 isoform X1 [K15338; EC 3.1.-.-]
  107767657: Fanconi anemia group J protein homolog [K15362; EC 5.6.2.3]
  107816608: Fanconi anemia group J protein homolog [K15362; EC 5.6.2.3]
  107815609: uncharacterized protein LOC107815609 [K15365]
  107759096: uncharacterized LOC107759096 [K20776]
  107779572: uncharacterized LOC107779572 [K20776]
  107779842: uncharacterized LOC107779842 [K20776]
  107815331: uncharacterized LOC107815331 [K20776]
  107824468: uncharacterized LOC107824468 [K20776]
  107788201: uncharacterized protein LOC107788201 [K20780]
  107793577: uncharacterized protein LOC107793577 [K20780]
  107817964: uncharacterized protein LOC107817964 isoform X1 [K20780]
  107769780: E3 SUMO-protein ligase MMS21 [K22756; EC 2.3.2.-]
  107793190: E3 SUMO-protein ligase MMS21-like [K22756; EC 2.3.2.-]
  107815741: fidgetin-like protein 1 [K22766; EC 5.6.2.-]
  107832228: fidgetin-like protein 1 [K22766; EC 5.6.2.-]
  107776932: structural maintenance of chromosomes protein 5-like [K22803]
  107792032: structural maintenance of chromosomes protein 5 isoform X1 [K22803]
  107774285: structural maintenance of chromosomes protein 6B [K22804]
  107786915: structural maintenance of chromosomes protein 6B isoform X1 [K22804]
  107825748: non-structural maintenance of chromosomes element 1 homolog [K22817; EC 2.3.2.27]
  107830679: non-structural maintenance of chromosomes element 1 homolog [K22817; EC 2.3.2.27]
  107769329: non-structural maintenance of chromosomes element 4 homolog A [K22825]
  107777999: non-structural maintenance of chromosomes element 4 homolog A-like [K22825]
  107779626: non-structural maintenance of chromosomes element 4 homolog A-like [K22825]
  107781380: non-structural maintenance of chromosomes element 4 homolog A isoform X1 [K22825]
  107798519: non-structural maintenance of chromosomes element 4 homolog A-like isoform X1 [K22825]
  107809436: non-structural maintenance of chromosomes element 4 homolog A-like [K22825]
  107783370: zinc finger SWIM domain-containing protein 7-like [K25770]
  107784698: uncharacterized protein LOC107784698 [K25770]
  107818204: uncharacterized protein LOC107818204 [K25770]
